Organism: Amycolatopsis jiangsuensis. Proteins placed by automatic annotation (unreviewed entries).

Other members. Genes: BJY18_004593 (A0A840J147), BJY18_007330 (A0A840J8C0)

Pathway: glycosylphosphatidylinositol-anchor biosynthesis (glycolipid biosynthesis) in Amycolatopsis jiangsuensis.
